beta-Alanine metabolism - Neofusicoccum parvum
KEGG pathway npa00410
Organism: Neofusicoccum parvum (Eukaryotes > Fungi > Ascomycetes > Dothideomycetes)
Derived from the reference map by orthology, which does not show that the pathway is active here.
Class: Metabolism > Metabolism of other amino acids

[Malonate semialdehyde pathway, propanoyl-CoA => acetyl-CoA (module M00013, complete in this genome)]
Step 1: Propanoyl-CoA <=> Propenoyl-CoA. Propanoyl-CoA + Oxygen <=> Propenoyl-CoA + Hydrogen peroxide (R12356, EC 1.3.3.6). Catalysed by acyl-CoA oxidase: UCRNP2_7284, UCRNP2_8624.
Step 2: Propenoyl-CoA <=> 3-Hydroxypropionyl-CoA. 3-Hydroxypropionyl-CoA <=> Propenoyl-CoA + H2O (R03045, EC 4.2.1.17, 4.2.1.-). Catalysed by enoyl-CoA hydratase: UCRNP2_4123, UCRNP2_3213; multifunctional beta-oxidation protein: UCRNP2_5962.
Step 3: 3-Hydroxypropionyl-CoA <=> 3-Hydroxypropanoate. 3-Hydroxypropanoate + CoA <=> 3-Hydroxypropionyl-CoA + H2O (R03158, EC 3.1.2.4). Catalysed by 3-hydroxyisobutyryl-CoA hydrolase: UCRNP2_8636.
Step 4: 3-Hydroxypropanoate <=> 3-Oxopropanoate. 3-Hydroxypropanoate + NAD+ <=> 3-Oxopropanoate + NADH + H+ (R01608, EC 1.1.1.59). Catalysed by 3-hydroxyisobutyrate/3-hydroxypropionate dehydrogenase: UCRNP2_6635, UCRNP2_10215.
Step 5: 3-Oxopropanoate => Acetyl-CoA. 3-Oxopropanoate + CoA + NAD+ <=> Acetyl-CoA + CO2 + NADH + H+ (R00705, EC 1.2.1.18, 1.2.1.27). Catalysed by malonate-semialdehyde dehydrogenase (acetylating) / methylmalonate-semialdehyde dehydrogenase: UCRNP2_2996. Alternatively: 3-Oxopropanoate + CoA + NADP+ <=> Acetyl-CoA + CO2 + NADPH + H+ (R00706, EC 1.2.1.18). Catalysed by malonate-semialdehyde dehydrogenase (acetylating) / methylmalonate-semialdehyde dehydrogenase: UCRNP2_2996.

[Further reactions]
beta-Alanine <=> 3-Oxopropanoate. beta-Alanine + 2-Oxoglutarate <=> 3-Oxopropanoate + L-Glutamate (R00908, EC 2.6.1.19). Catalysed by 4-aminobutyrate aminotransferase / (S)-3-amino-2-methylpropionate transaminase: UCRNP2_88.
beta-Alanine => Pantothenate. ATP + (R)-Pantoate + beta-Alanine <=> AMP + Diphosphate + Pantothenate (R02473, EC 6.3.2.1). Catalysed by pantoate--beta-alanine ligase: UCRNP2_1262.
L-Aspartate => beta-Alanine. L-Aspartate <=> beta-Alanine + CO2 (R00489, EC 4.1.1.15). Catalysed by glutamate decarboxylase: UCRNP2_8323, UCRNP2_938, UCRNP2_891.
5,6-Dihydrouracil <=> 3-Ureidopropionate. 5,6-Dihydrouracil + H2O <=> 3-Ureidopropionate (R02269, EC 3.5.2.2). Catalysed by dihydropyrimidinase: UCRNP2_8506, UCRNP2_10429.
Spermine => Spermidine + 3-Aminopropanal. Spermine + Oxygen + H2O <=> Spermidine + 3-Aminopropanal + Hydrogen peroxide (R09076, EC 1.5.3.16). Catalysed by polyamine oxidase: UCRNP2_2910.
3-Aminopropanal => beta-Alanine. 3-Aminopropanal + NAD+ + H2O <=> beta-Alanine + NADH + H+ (R00904, EC 1.2.1.3). Catalysed by aldehyde dehydrogenase (NAD+): UCRNP2_9058, UCRNP2_8024, UCRNP2_1208, UCRNP2_7353, UCRNP2_324, UCRNP2_4374.
Spermidine => 1,3-Diaminopropane + 4-Aminobutyraldehyde. Spermidine + Oxygen + H2O <=> 1,3-Diaminopropane + 4-Aminobutyraldehyde + Hydrogen peroxide (R01914, EC 1.5.3.14). Catalysed by polyamine oxidase: UCRNP2_2910.
4-Aminobutyraldehyde => 4-Aminobutanoate. 4-Aminobutyraldehyde + NAD+ + H2O <=> 4-Aminobutanoate + NADH + H+ (R02549, EC 1.2.1.3). Catalysed by aldehyde dehydrogenase (NAD+): UCRNP2_9058, UCRNP2_8024, UCRNP2_1208, UCRNP2_7353, UCRNP2_324, UCRNP2_4374.
1,3-Diaminopropane => 3-Aminopropanal. 1,3-Diaminopropane + Oxygen + H2O <=> 3-Aminopropanal + Ammonia + Hydrogen peroxide (R03139, EC 1.4.3.21). Catalysed by primary-amine oxidase: UCRNP2_5899, UCRNP2_5419, UCRNP2_803, UCRNP2_6113, UCRNP2_7756, UCRNP2_10268, UCRNP2_2618, UCRNP2_4417.

[Modules complete in this genome]
Malonate semialdehyde pathway, propanoyl-CoA => acetyl-CoA (M00013)
